MapMan bin: Carbohydrate metabolism > starch metabolism > degradation > phosphorylation > dikinase regulator (ESV1)
Species: Brassica rapa
Database: MapMan bin assignment (PLAZA 5.0)
Identifier: 3.2.3.1.3
Parent bin: Carbohydrate metabolism > starch metabolism > degradation > phosphorylation

Genes assigned to this bin (1):
- BraA08t32800Z
